Organism: Marchantia polymorpha
Source: MapMan bin assignment (PLAZA 5.0)

Genes assigned to this bin (1):
- Mapoly0014s0047

MapMan bin: Coenzyme metabolism > iron-sulfur cluster assembly machinery > mitochondrial ISC system > transfer phase > assembly factor (IBA57)
Identifier: 7.11.2.2.4
Parent bin: Coenzyme metabolism > iron-sulfur cluster assembly machinery > mitochondrial ISC system > transfer phase
